Tyrosine, Tryptophan, and Phenylalanine Metabolism in Thermanaerovibrio velox DSM 12556
Subsystem of EMBL GEMs Thermanaerovibrio velox DSM 12556, a genome-scale metabolic model of Thermanaerovibrio velox DSM 12556. It holds 22 reactions and 27 genes.
The model file names no subsystems; reactions are grouped by the subsystem or pathway that their identifiers have in BiGG, VMH, KEGG or MetaCyc, so a group may be only a fragment of its pathway.

reaction | equation | compartment | EC | gene rule | PMID
3-deoxy-D-arabino-heptulosonate 7-phosphate synthetase | D-Erythrose 4-phosphate + H2O + Phosphoenolpyruvate => 2-Dehydro-3-deoxy-D-arabino-heptonate 7-phosphate + Phosphate | cytosol | 2.5.1.54 | WP_006582850.1 | -
3-dehydroquinate synthase | 2-Dehydro-3-deoxy-D-arabino-heptonate 7-phosphate => 3-Dehydroquinate + Phosphate | cytosol | 4.2.3.4 | WP_006582855.1 | -
3-dehydroquinate dehydratase, irreversible | 3-Dehydroquinate => 3-Dehydroshikimate + H2O | cytosol | 4.2.1.10 | WP_006582856.1 or WP_040825415.1 | -
Shikimate dehydrogenase | 3-Dehydroshikimate + H+ + NADPH <=> NADP+ + Shikimate | cytosol | 1.1.1.282 | WP_006582853.1 | -
Shikimate kinase | ATP + Shikimate => ADP + H+ + Shikimate 5-phosphate | cytosol | 2.7.1.71 | WP_006582855.1 | -
3-phosphoshikimate 1-carboxyvinyltransferase | Phosphoenolpyruvate + Shikimate 5-phosphate <=> 5-O-(1-Carboxyvinyl)-3-phosphoshikimate + Phosphate | cytosol | 2.5.1.19 | WP_006582852.1 | -
Chorismate synthase | 5-O-(1-Carboxyvinyl)-3-phosphoshikimate => Chorismate + Phosphate | cytosol | 4.2.3.5 | WP_006582854.1 | -
Anthranilate synthase | Chorismate + L-Glutamine => Anthranilate + L-Glutamate + H+ + Pyruvate | cytosol | 4.1.3.27 | WP_006583003.1 or WP_006583004.1 or (WP_006583003.1 and WP_006583004.1) | -
Anthranilate phosphoribosyltransferase | Anthranilate + 5-Phospho-alpha-D-ribose 1-diphosphate => Diphosphate + N-(5-Phospho-D-ribosyl)anthranilate | cytosol | 2.4.2.18 | WP_006583002.1 or WP_006583003.1 or WP_006583004.1 | -
Phosphoribosylanthranilate isomerase (irreversible) | N-(5-Phospho-D-ribosyl)anthranilate => 1-(2-Carboxyphenylamino)-1-deoxy-D-ribulose 5-phosphate | cytosol | 5.3.1.24 | WP_006583000.1 | -
Indole-3-glycerol-phosphate synthase | 1-(2-Carboxyphenylamino)-1-deoxy-D-ribulose 5-phosphate + H+ => C'-(3-Indolyl)-glycerol 3-phosphate + CO2 + H2O | cytosol | 4.1.1.48 | WP_006583001.1 | -
Tryptophan synthase (indoleglycerol phosphate) | C'-(3-Indolyl)-glycerol 3-phosphate + L-Serine => Glyceraldehyde 3-phosphate + H2O + L-Tryptophan | cytosol | 4.2.1.20 | WP_006582998.1 and WP_006582999.1 | -
Tryptophanase (L-tryptophan) | H2O + L-Tryptophan <=> Indole + Ammonium + Pyruvate | cytosol | 4.1.99.1 | WP_006583774.1 | -
Tryptophan synthase (indole) | Indole + L-Serine => H2O + L-Tryptophan | cytosol | 4.2.1.20 | WP_006582999.1 | -
Tryptophan synthase (indoleglycerol phosphate) | C'-(3-Indolyl)-glycerol 3-phosphate => Glyceraldehyde 3-phosphate + Indole | cytosol | 4.2.1.20 | WP_006582998.1 | -
Phenylalanine transaminase | 2-Oxoglutarate + L-Phenylalanine <=> L-Glutamate + Phenylpyruvate | cytosol | 2.6.1.9 | WP_006583669.1 or WP_006584088.1 or WP_006584180.1 or WP_006584185.1 | -
Tyrosine transaminase | 2-Oxoglutarate + L-Tyrosine <=> 3-(4-Hydroxyphenyl)pyruvate + L-Glutamate | cytosol | 2.6.1.1, 2.6.1.5, 2.6.1.57 | WP_006583669.1 or WP_006584180.1 or WP_006584185.1 | -
Indolepyruvate ferredoxin oxidoreductase (phenylpyvurate) | CoA + Phenylpyruvate + Ferredoxin (oxidized form 4:2) <=> CO2 + H+ + Phenylacetyl-CoA + Ferredoxin (reduced form 4:2) | cytosol | - | (WP_006584027.1 and WP_006584028.1) or (WP_006583831.1 and WP_006583832.1 and WP_006583833.1 and WP_006583834.1) | -
Chorismate mutase | Chorismate => Prephenate | cytosol | 5.4.99.5 | WP_006584244.1 | -
Prephenate dehydrogenase | NAD+ + Prephenate => 3-(4-Hydroxyphenyl)pyruvate + CO2 + NADH | cytosol | 1.3.1.12 | WP_006582851.1 | -
Prephenate dehydratase | H+ + Prephenate => CO2 + H2O + Phenylpyruvate | cytosol | 4.2.1.91 | WP_006584244.1 | -
Indole 3 pyruvate decarboxylase | H+ + Indolepyruvate <=> CO2 + Indole 3 acetaldehyde | cytosol | 4.1.1.74 | - | -